# mRNA surveillance pathway - Lucilia cuprina (Australian sheep blowfly)
KEGG pathway lcq03015
Organism: Lucilia cuprina (Australian sheep blowfly) (Eukaryotes > Animals > Insects > Diptera)
Derived from the reference map by orthology, which does not show that the pathway is active here.
Only part of this genome's gene assignments is listed here.
Class: Genetic Information Processing > Translation

[Interactions and regulation (reference wiring, genes placed by orthology)]
  Cbp80 binds Cbp20 and Upf1.
  Cpsf5 binds Cpsf6.
  The complex of Fip1 + Cpsf73/111684681 [CPSF3] + CPSF2 + CPSF1 + Clp binds the complex of Wdr33 + Wdr82 + 111678696 [PPP1C]/Pp1-87B/Pp1alpha-96A + Ssu72.
  sbr binds Nxt1.
  Sym binds the complex of CstF50 + CstF64 + su(f).
  Rbp4 binds pAbp.
  111678585 [ETF1] binds the complex of Upf1 + Upf2 + Upf3.
  The complex of Upf1 + Upf2 + Upf3 binds eRF3.
  eRF3 binds pAbp.
  nonC binds mts group (mts, tws, 111686206 [PPP2R1], 111676557 [PPP2R3]).
  nonC activates Upf1 by phosphorylation and binding.
  mts group binds Smg5 and Smg6.
  Smg5 binds Upf1.
  Smg6 binds Upf1.
  HBS1 binds pelo.

[Genes]
  Rnmt (111675633): mRNA cap guanine-N7 methyltransferase [K00565; EC 2.1.1.56]
  111678585: eukaryotic peptide chain release factor subunit 1-like [K03265]
  eRF3 (111677560): peptide chain release factor subunit 3 [K03267]
  111686206: serine/threonine-protein phosphatase PP2A 65 kDa regulatory subunit isoform X1 [K03456]
  tws (111690390): protein phosphatase PP2A 55 kDa regulatory subunit isoform X1 [K04354]
  mts (111680733): serine/threonine-protein phosphatase PP2A [K04382; EC 3.1.3.16]
  Sym (111682684): symplekin [K06100]
  111678696: serine/threonine-protein phosphatase alpha-2 isoform [K06269; EC 3.1.3.16]
  Pp1-87B (111687372): serine/threonine-protein phosphatase alpha-2 isoform [K06269; EC 3.1.3.16]
  Pp1alpha-96A (111690285): serine/threonine-protein phosphatase alpha-1 isoform [K06269; EC 3.1.3.16]
  pelo (111687238): protein pelota [K06965]
  nonC (111677865): serine/threonine-protein kinase Smg1 [K08873; EC 2.7.11.1]
  Smg6 (111680948): protein SMG6 [K11124; EC 3.1.-.-]
  Smg5 (111675279): protein SMG5 [K11125]
  111676557: vacuolar segregation protein 7 [K11583]
  Hel25E (111686976): ATP-dependent RNA helicase WM6 [K12812; EC 5.6.2.7]
  Acn (111681727): apoptotic chromatin condensation inducer in the nucleus [K12875]
  tsu (111688792): RNA-binding protein 8A [K12876]
  mago (111688011): protein mago nashi [K12877]
  Ref1 (111680254): THO complex subunit 4 [K12881]
  Cbp80 (111685987): nuclear cap-binding protein subunit 1 [K12882]
  Cbp20 (111690214): nuclear cap-binding protein subunit 2 [K12883]
  111690965: eukaryotic initiation factor 4A-III [K13025; EC 5.6.2.7]
  caz (111683701): RNA-binding protein FUS [K13098]
  Pnn (111688923): pinin [K13114]
  pAbp (111687791): polyadenylate-binding protein [K13126]
  Srrm1 (111688113): serine/arginine repetitive matrix protein 1 [K13171]
  mRNA-cap (111674808): mRNA-capping enzyme [K13917; EC 2.7.7.50, 3.6.1.74]
  sbr (111684943): nuclear RNA export factor [K14284]
  Nxt1 (111685318): NTF2-related export protein 1/2 [K14285]
  Pym (111684059): partner of Y14 and mago [K14294]
  btz (111675827): protein CASC3 [K14323]
  Bin1 (111690312): histone deacetylase complex subunit SAP18 [K14324]
  RnpS1 (111690205): RNA-binding protein with serine-rich domain 1 [K14325]
  Upf1 (111675999): regulator of nonsense transcripts 1 homolog [K14326; EC 5.6.2.5, 5.6.2.3]
  Upf2 (111675727): regulator of nonsense transcripts 2 [K14327]
  Upf3 (111679328): regulator of nonsense transcripts 3 [K14328]
  hrg (111675300): poly(A) polymerase type 3 [K14376; EC 2.7.7.19]
  Pabp2 (111686720): polyadenylate-binding protein 2 [K14396]
  Cpsf5 (111684272): cleavage and polyadenylation specificity factor subunit 5 [K14397]
  Cpsf6 (111688762): cleavage and polyadenylation specificity factor subunit 6/7 [K14398]
  cbc (111681096): protein CLP1 homolog [K14399; EC 2.7.1.78]
  CPSF1 (111678446): cleavage and polyadenylation specificity factor subunit 1 [K14401]
  CPSF2 (111688221): cleavage and polyadenylation specificity factor subunit 2 [K14402]
  111684681: uncharacterized protein LOC111684681 [K14403; EC 3.1.27.-]
  Cpsf73 (124419538): cleavage and polyadenylation specificity factor 73 [K14403; EC 3.1.27.-]
  Clp (111678047): cleavage and polyadenylation specificity factor subunit 4 [K14404]
  Fip1 (111690294): pre-mRNA 3'-end-processing factor FIP1 [K14405]
  CstF50 (111688398): cleavage stimulation factor subunit 1 [K14406]
  CstF64 (111684678): cleavage stimulation factor subunit 2 [K14407]
  su(f) (111682278): cleavage stimulation factor subunit 3 [K14408]
  Rbp4 (111681607): ribonucleoprotein RB97D isoform X1 [K14411]
  HBS1 (111689645): elongation factor 1 alpha-like protein [K14416]
  Wdr82 (111687491): COMPASS component SWD2 [K14962]
  Wdr33 (111680368): polyadenylation factor subunit 2 [K15542]
  Ssu72 (111688356): RNA polymerase II subunit A C-terminal domain phosphatase SSU72 isoform X2 [K15544; EC 3.1.3.16]
  Dbp80 (111690800): DEAD-box helicase Dbp80 [K18655; EC 5.6.2.7]
  Gle1 (111683641): nucleoporin GLE1 [K18723]
  TBPH (111681897): TAR DNA-binding protein 43 [K23600]
